A KEGG organism pathway
Organism: Eremothecium cymbalariae (Eukaryotes > Fungi > Ascomycetes > Saccharomycetes)
Genes are placed on KEGG's reference pathway by orthology. The organism may not use every step.
Only part of this genome's gene assignments is listed here.

[Interactions and regulation (reference wiring, genes placed by orthology)]
- Ecym_5071 [DRS2] changes state to Phosphatidylserine.
- Ecym_6328 [RAB5B]/Ecym_5362 [RAB5C] binds Ecym_3592 [VPS3] group (Ecym_3592 [VPS3], Ecym_6179 [VPS8], Ecym_2458 [VPS11], Ecym_2543 [VPS16], Ecym_4215 [VPS18], Ecym_3260 [VPS33A]).
- Ecym_6282 [DUSP2S] inhibits Ecym_6145 [ERK]/Ecym_6196 [ERK].
- Ecym_2458 [VPS11] group (Ecym_2458 [VPS11], Ecym_2543 [VPS16], Ecym_4215 [VPS18], Ecym_3260 [VPS33A], Ecym_3244 [VPS39], Ecym_5534 [VPS41]) binds Ecym_3028 [RAB7A].

[Genes]
- Ecym_1371: hypothetical protein [K00411; EC 7.1.1.8]
- Ecym_7096: hypothetical protein [K01476; EC 3.5.3.1]
- Ecym_3237: Hypothetical protein [K01581; EC 4.1.1.17]
- Ecym_6145: hypothetical protein [K04371; EC 2.7.11.24]
- Ecym_6196: hypothetical protein [K04371; EC 2.7.11.24]
- Ecym_4266: hypothetical protein [K04441; EC 2.7.11.24]
- Ecym_6282: hypothetical protein [K04459; EC 3.1.3.16, 3.1.3.48]
- Ecym_3138: Hypothetical protein [K04718; EC 2.7.1.91]
- Ecym_6328: hypothetical protein [K07888, K07889]
- Ecym_5362: hypothetical protein [K07889]
- Ecym_3028: Hypothetical protein [K07897; EC 3.6.5.2]
- Ecym_5071: hypothetical protein [K14802; EC 7.6.2.1]
- Ecym_3592: Hypothetical protein [K20177]
- Ecym_6179: hypothetical protein [K20178]
- Ecym_2458: Hypothetical protein [K20179]
- Ecym_2543: Hypothetical protein [K20180]
- Ecym_4215: hypothetical protein [K20181]
- Ecym_3260: Hypothetical protein [K20182]
- Ecym_3244: Hypothetical protein [K20183]
- Ecym_5534: hypothetical protein [K20184]

The pathway described above: Efferocytosis - Eremothecium cymbalariae
KEGG pathway erc04148
Class: Cellular Processes > Transport and catabolism
